N-acetylneuraminate metabolism in Streptomyces paromomycinus

Class: Amino-sugar metabolism. Proteins placed by automatic annotation (unreviewed entries).

Member: N-acylneuraminate cytidylyltransferase (EC 2.7.7.43). Genes: GKJPGBOP_03147 (A0A401W2E5)
  an N-acylneuraminate + CTP = a CMP-N-acyl-beta-neuraminate + diphosphate [RHEA:11344]
